Pathway: DNA replication - Haliotis asinina (tropical abalone)
KEGG pathway hasi03030
Organism: Haliotis asinina (tropical abalone) (Eukaryotes > Animals > other Protostomes > Mollusks)
Derived from the reference map by orthology, which does not show that the pathway is active here.
Only part of this genome's gene assignments is listed here.
Class: Genetic Information Processing > Replication and repair

Genes
- 137293484: DNA replication licensing factor MCM5 [K02209; EC 5.6.2.3]
- 137281202: DNA replication licensing factor mcm7-like [K02210; EC 5.6.2.3]
- 137259047: DNA replication licensing factor MCM4 [K02212; EC 5.6.2.3]
- 137281589: DNA polymerase alpha subunit A [K02320; EC 2.7.7.7]
- 137294575: DNA polymerase alpha subunit B [K02321]
- 137288816: DNA polymerase epsilon catalytic subunit A-like [K02324; EC 2.7.7.7]
- 137295109: DNA polymerase epsilon subunit 2-like [K02325; EC 2.7.7.7]
- 137273416: DNA polymerase epsilon subunit 3-like [K02326; EC 2.7.7.7]
- 137261063: DNA polymerase delta catalytic subunit-like [K02327; EC 2.7.7.7]
- 137284104: DNA polymerase delta subunit 2-like [K02328]
- 137295543: DNA replication licensing factor MCM2 [K02540; EC 5.6.2.3]
- 137277815: DNA replication licensing factor MCM3 [K02541; EC 5.6.2.3]
- 137298514: DNA replication licensing factor MCM6 [K02542; EC 5.6.2.3]
- 137298028: DNA primase small subunit [K02684; EC 2.7.7.102]
- 137261186: single-stranded DNA-binding protein, mitochondrial-like [K03111]
- 137291869: ribonuclease HI [K03469; EC 3.1.26.4]
- 137281268: DNA polymerase delta subunit 3-like [K03504]
- 137275943: DNA polymerase delta subunit 4-like isoform X1 [K03505]
- 137291040: DNA polymerase epsilon subunit 4-like [K03506; EC 2.7.7.7]
- 137257369: flap endonuclease 1-like [K04799; EC 3.1.-.-]
- 137283235: proliferating cell nuclear antigen-like [K04802]
- 137255673: replication protein A 70 kDa DNA-binding subunit-like [K07466]
- 137290443: replication protein A 32 kDa subunit-like [K10739]
- 137256269: replication protein A 14 kDa subunit-like [K10740]
- 137284280: DNA replication ATP-dependent helicase/nuclease Dna2 [K10742; EC 5.6.2.3, 3.1.-.-]
- 137265321: ribonuclease H2 subunit A [K10743; EC 3.1.26.4]
- 137281879: ribonuclease H2 subunit B [K10744]
- 137294496: ribonuclease H2 subunit C [K10745]
- 137283272: DNA ligase 1-like isoform X1 [K10747; EC 6.5.1.1, 6.5.1.6, 6.5.1.7]
- 137278064: replication factor C subunit 1-like [K10754]
- 137281859: replication factor C subunit 4-like [K10755]
- 137284651: replication factor C subunit 2-like [K10755]
- 137256535: replication factor C subunit 5-like [K10756]
- 137272954: replication factor C subunit 3-like [K10756]
